EMBL GEMs Pedobacter cryoconitis PAMC 27485: Lipids
Organism: Pedobacter cryoconitis PAMC 27485
7 reactions and 7 genes.
The model file names no subsystems; reactions are grouped by the subsystem or pathway that their identifiers have in BiGG, VMH, KEGG or MetaCyc, so a group may be only a fragment of its pathway.

- Acetyl-CoA + Decanoyl CoA <-> 3-Oxododecanoyl-CoA + CoA in the cytosol. Acetyl CoA C acyltransferase  decanoyl CoA (EC 2.3.1.16), encoded by WP_068405806.1.
- Acetyl-CoA + Dodecanoyl CoA n C120CoA <-> 3-Oxotetradecanoyl-CoA + CoA in the cytosol. Acetyl CoA C acyltransferase  dodecanoyl CoA, encoded by WP_068405806.1.
- O2 + 2 2-Methylbutanoyl-CoA -> 2 H2O + 2 Trans-2-Methylbut-2-enoyl-CoA in the cytosol. Acyl CoA dehydrogenase  2 methylbutnoyl CoA (EC 1.3.99.2), encoded by WP_068403192.1 or WP_068405809.1.
- NAD+ + Decanoyl CoA <-> Trans-Dec-2-enoyl-CoA + H+ + NADH in the cytosol. Acyl CoA dehydrogenase  decanoyl CoA (EC 1.1.1, 1.3.99.3), encoded by WP_068403192.1 or WP_068407746.1.
- NAD+ + Dodecanoyl CoA n C120CoA <-> H+ + NADH + Trans Dodec 2 enoyl CoA in the cytosol. Acyl CoA dehydrogenase  dodecanoyl CoA, encoded by WP_068403192.1 or WP_068407746.1.
- NAD+ + 3-Hydroxy-2-methylpropanoate -> H+ + NADH + S Methylmalonate semialdehyde in the cytosol. 3 hydroxyacyl CoA dehydrogenase, encoded by WP_068405803.1.
- Acetyl-CoA + 17 H+ + 6 Malonyl-CoA + 12 NADPH -> 6 CO2 + 7 CoA + 5 H2O + 12 NADP+ + Tetradecanoate (n-C14:0) in the cytosol. B-ketoacyl synthetase (n-C14:0) (EC 2.3.1.41), encoded by WP_068404669.1 and WP_068404926.1.